One subsystem of EMBL GEMs Mycobacterium terrae CIP 104321, a genome-scale metabolic model of Mycobacterium terrae CIP 104321: 46 reactions and 1 gene.
The model file names no subsystems; reactions are grouped by the subsystem or pathway that their identifiers have in BiGG, VMH, KEGG or MetaCyc, so a group may be only a fragment of its pathway.

1. Acetate transport via diffusion (extracellular to periplasm)
   Acetate [extracellular space] <-> Acetate [periplasm]
   Genes: WP_085259024.1

2. Arsenite transport via diffusion (extracellular to periplasm)
   Arsenite [extracellular space] <-> Arsenite [periplasm]

3. Butanesulfonate transport via diffusion (extracellular to periplasm)
   Butanesulfonate [extracellular space] <-> Butanesulfonate [periplasm]
   Genes: WP_085259024.1

4. Butyrate transport via diffusion (extracellular to periplasm)
   Butyrate (n-C4:0) [extracellular space] <-> Butyrate (n-C4:0) [periplasm]
   Genes: WP_085259024.1

5. Calcium (Ca+2) transport via diffusion (extracellular to periplasm), EC 3.6.3.8
   Calcium [extracellular space] <-> Calcium [periplasm]
   Genes: WP_085259024.1

6. Cadmium (Cd+2) transport via diffusion (extracellular to periplasm)
   Cadmium [extracellular space] <-> Cadmium [periplasm]
   Genes: WP_085259024.1

7. Chloride (Cl-1) transport via diffusion (extracellular to periplasm)
   Chloride [extracellular space] <-> Chloride [periplasm]
   Genes: WP_085259024.1

8. CO2 transport via diffusion (extracellular to periplasm)
   CO2 [extracellular space] <-> CO2 [periplasm]
   Genes: WP_085259024.1

9. Cobalt (Co+2) transport via diffusion (extracellular to periplasm)
   Co2+ [extracellular space] <-> Co2+ [periplasm]
   Genes: WP_085259024.1

10. L-carnitine transport via diffusion (extracellular to periplasm)
   L-Carnitine [extracellular space] <-> L-Carnitine [periplasm]

11. Cyanate transport via diffusion (extracellular to periplasm)
   Cyanate [extracellular space] <-> Cyanate [periplasm]

12. Decanoate transport via diffusion (extracellular to periplasm)
   Decanoate (n-C10:0) [extracellular space] <-> Decanoate (n-C10:0) [periplasm]

13. Ethanol transport via diffusion (extracellular to periplasm)
   Ethanol [extracellular space] <-> Ethanol [periplasm]
   Genes: WP_085259024.1

14. Iron (II) transport via diffusion (extracellular to periplasm)
   Fe2+ [extracellular space] <-> Fe2+ [periplasm]
   Genes: WP_085259024.1

15. Iron (III) transport via diffusion (extracellular to periplasm)
   Fe3+ [extracellular space] <-> Fe3+ [periplasm]
   Genes: WP_085259024.1

16. Formate transport via diffusion (extracellular to periplasm)
   Formate [extracellular space] <-> Formate [periplasm]
   Genes: WP_085259024.1

17. D-gluconate transport via diffusion (extracellular to periplasm)
   D-Gluconate [extracellular space] <-> D-Gluconate [periplasm]

18. Glucose transport via diffusion (extracellular to periplasm)
   D-Glucose [extracellular space] <-> D-Glucose [periplasm]

19. D-glucuronat transport via diffusion (extracellular to periplasm)
   D-Glucuronate [extracellular space] <-> D-Glucuronate [periplasm]
   Genes: WP_085259024.1

20. Glycerol transport via diffusion (extracellular to periplasm)
   Glycerol [extracellular space] <-> Glycerol [periplasm]
   Genes: WP_085259024.1

21. H2O transport via diffusion (extracellular to periplasm)
   H2O [extracellular space] <-> H2O [periplasm]
   Genes: WP_085259024.1 (can also be spontaneous)

22. Hydrogen transport via diffusion (extracellular to periplasm)
   H2 [extracellular space] <-> H2 [periplasm]
   Genes: WP_085259024.1

23. Proton transport via diffusion (extracellular to periplasm)
   H+ [extracellular space] <-> H+ [periplasm]
   Genes: WP_085259024.1

24. L-isoleucine transport via diffusion (extracellular to periplasm)
   L-Isoleucine [extracellular space] <-> L-Isoleucine [periplasm]
   Genes: WP_085259024.1

25. Potassium transport via diffusion (extracellular to periplasm)
   Potassium [extracellular space] <-> Potassium [periplasm]
   Genes: WP_085259024.1

26. L-leucine transport via diffusion (extracellular to periplasm)
   L-Leucine [extracellular space] <-> L-Leucine [periplasm]
   Genes: WP_085259024.1

27. Methanol transport via diffusion (extracellular to periplasm)
   Methanol [extracellular space] <-> Methanol [periplasm]
   Genes: WP_085259024.1

28. Magnesium (Mg+2) transport via diffusion (extracellular to periplasm)
   Magnesium [extracellular space] <-> Magnesium [periplasm]
   Genes: WP_085259024.1

29. Manganese (Mn+2) transport via diffusion (extracellular to periplasm)
   Mn2+ [extracellular space] <-> Mn2+ [periplasm]
   Genes: WP_085259024.1

30. Molybdate transport via diffusion (extracellular to periplasm)
   Molybdate [extracellular space] <-> Molybdate [periplasm]
   Genes: WP_085259024.1

31. Methanesulfonate transport via diffusion (extracellular to periplasm)
   Methanesulfonate [extracellular space] <-> Methanesulfonate [periplasm]
   Genes: WP_085259024.1

32. Nitrious oxide transport via diffusion (extracellular to periplasm)
   Nitrous oxide [extracellular space] <-> Nitrous oxide [periplasm]

33. Sodium transport via diffusion (extracellular to periplasm)
   Sodium [extracellular space] <-> Sodium [periplasm]
   Genes: WP_085259024.1

34. Ammonia transport via diffusion (extracellular to periplasm)
   Ammonium [extracellular space] <-> Ammonium [periplasm]
   Genes: WP_085259024.1 (can also be spontaneous)

35. Nickel transport via diffusion (extracellular to periplasm)
   Nickel [extracellular space] <-> Nickel [periplasm]
   Genes: WP_085259024.1

36. Nitrite transport via diffusion (extracellular to periplasm)
   Nitrite [extracellular space] <-> Nitrite [periplasm]
   Genes: WP_085259024.1

37. Nitrate transport via diffusion (extracellular to periplasm)
   Nitrate [extracellular space] <-> Nitrate [periplasm]
   Genes: WP_085259024.1

38. Nitric oxide transport via diffusion (extracellular to periplasm)
   Nitric oxide [extracellular space] <-> Nitric oxide [periplasm]

39. Octanoate transport via diffusion (extracellular to periplasm)
   Octanoate (n-C8:0) [extracellular space] <-> Octanoate (n-C8:0) [periplasm]

40. Phosphate transport via diffusion (extracellular to periplasm)
   Phosphate [extracellular space] <-> Phosphate [periplasm]
   Genes: WP_085259024.1

41. Propionate transport via diffusion
   Propionate (n-C3:0) [extracellular space] <-> Propionate (n-C3:0) [periplasm]
   Genes: WP_085259024.1

42. Pyruvate transport via diffusion (extracellular to periplasm)
   Pyruvate [extracellular space] <-> Pyruvate [periplasm]
   Genes: WP_085259024.1

43. Sulfate transport via diffusion (extracellular to periplasm)
   Sulfate [extracellular space] <-> Sulfate [periplasm]
   Genes: WP_085259024.1

44. Taurine transport via diffusion (extracellular to periplasm)
   Taurine [extracellular space] <-> Taurine [periplasm]
   Genes: WP_085259024.1

45. L-valine transport via diffusion (extracellular to periplasm)
   L-Valine [extracellular space] <-> L-Valine [periplasm]
   Genes: WP_085259024.1

46. Zinc (Zn+2) transport via diffusion (extracellular to periplasm)
   Zinc [extracellular space] <-> Zinc [periplasm]
   Genes: WP_085259024.1

Subsystem: Transport, Outer Membrane Porin